Regulon: AA73G00017 targets
Species: Aethionema arabicum
Database: PlantRegMap
Method: promoter motif matches that lie in conserved elements or pass the FunTFBS conservation filter

Targets with a functional binding site (FunTFBS) (11):
AA10G00483, AA19G00217, AA271G00008, AA30G00215, AA32G00107, AA53G00485, AA53G01371, AA61G00263, AA83G00007, AA87G00382, AA87G00396

Targets with a motif in a conserved element (131):
AA32G00617, AA12G00169, AA17G00091, AA39G00316, AA33G00144, AA15G00049, AA77G00018, AA10G00149, AA32G00457, AA31G00826, AA39G00123, AA12G00029, AA4G00321, AA54G00018, AA202G00004, AA19G00162, AA102G00109, AA10G00019, AA118G00073, AA26G00290, AA9G00033, AA39G00099, AA21G00289, AA53G00926, AA102G00134,
AA30G00224, AA26G00621, AA124G00011, AA26G00784, AA9G00099, AA15G00264, AA57G00003, AA53G01052, AA44G00504, AA32G00884, AA19G00140, AA44G00602, AA654G00002, AA15G00018, AA30G00133, AA10G00397, AA87G00143, AA8G00196, AA11G00006, AA123G00050, AA39G00394, AA37G00053, AA32G00244, AA20G00071, AA65G00048,
AA19G00488, AA65G00047, AA11G00061, AA30G00099, AA16G00115, AA26G00026, AA61G00604, AA39G00070, AA26G00743, AA32G00907, AA25G00066, AA17G00121, AA54G00021, AA57G00145, AA30G00100, AA31G00606, AA26G00316, AA21G00327, AA18G00135, AA54G00024, AA4G00085, AA123G00078, AA61G00493, AA4G00075, AA39G00406,
AA55G00047, AA84G00012, AA33G00353, AA8G00143, AA13G00106, AA9G00186, AA21G00226, AA61G00080, AA54G00036, AA31G00402, AA26G00219, AA4G00202, AA60G00076, AA32G01135, AA57G00188, AA723G00001, AA32G01178, AA12G00212, AA93G00182, AA40G00254, AA719G00001, AA123G00155, AA8G00142, AA19G00076, AA36G00036,
AA3G00326, AA17G00074, AA4G00044, AA32G00347, AA44G00580, AA315G00002, AA26G00221, AA44G00045, AA57G00301, AA18G00182, AA32G00296, AA40G00441, AA26G00073, AA54G00309, AA21G00026, AA115G00002, AA65G00252, AA15G00314, AA118G00022, AA17G00106, AA5G00051, AA13G00027, AA3G00087, AA32G00441, AA31G00732,
AA29G00317, AA10G00396, AA53G00344, AA31G00733, AA31G00318, AA25G00097
